peeling skin syndrome 2
Mus musculus, Rat Genome Database disease ontology annotations

A peeling skin syndrome that has material basis in homozygous or compound heterozygous mutation in the TGM5 gene on chromosome 15q15.2.

Identifier: DOID:0070521
Synonyms: acral peeling skin syndrome; APSS; peeling skin syndrome, acral type; PSS2; TGM5-RELATED CONDITION; TGM5-RELATED DISORDERS
Parent terms: is a peeling skin syndrome
Evidence codes: ISO sequence orthology

Genes annotated directly (1):
- Tgm5 (transglutaminase 5): ISO from CTD; ISO from OMIM; ISO from ClinVar PMID:20164844
